Pathway: Folate biosynthesis - Vibrio vulnificus 93U204
KEGG pathway vvl00790
Organism: Vibrio vulnificus 93U204 (Prokaryotes > Bacteria > other Gammaproteobacteria > Vibrio)
Genes are placed on KEGG's reference pathway by orthology. The organism may not use every step.
Class: Metabolism > Metabolism of cofactors and vitamins

## Tetrahydrofolate biosynthesis, GTP => THF (module M00126, complete in this genome)
1. GTP => Formamidopyrimidine nucleoside triphosphate. GTP + H2O <=> Formamidopyrimidine nucleoside triphosphate (R00428, EC 3.5.4.16). Catalysed by GTP cyclohydrolase IA: folE (VV93_v1c40320).
2. Formamidopyrimidine nucleoside triphosphate => 2,5-Diaminopyrimidine nucleoside triphosphate. Formamidopyrimidine nucleoside triphosphate + H2O <=> 2,5-Diaminopyrimidine nucleoside triphosphate + Formate (R05046, EC 3.5.4.16). Catalysed by GTP cyclohydrolase IA: folE.
3. 2,5-Diaminopyrimidine nucleoside triphosphate <=> 2,5-Diamino-6-(5'-triphosphoryl-3',4'-trihydroxy-2'-oxopentyl)-amino-4-oxopyrimidine (R05048, EC 3.5.4.16). Catalysed by GTP cyclohydrolase IA: folE.
4. 2,5-Diamino-6-(5'-triphosphoryl-3',4'-trihydroxy-2'-oxopentyl)-amino-4-oxopyrimidine => 7,8-Dihydroneopterin 3'-triphosphate. 7,8-Dihydroneopterin 3'-triphosphate + H2O <=> 2,5-Diamino-6-(5'-triphosphoryl-3',4'-trihydroxy-2'-oxopentyl)-amino-4-oxopyrimidine (R04639, EC 3.5.4.16). Catalysed by GTP cyclohydrolase IA: folE.
5. 7,8-Dihydroneopterin 3'-triphosphate => Dihydroneopterin phosphate. 7,8-Dihydroneopterin 3'-triphosphate + H2O <=> Dihydroneopterin phosphate + Diphosphate (R04638, EC 3.6.1.67). Catalysed by dihydroneopterin triphosphate diphosphatase: VV93_v1c36160.
6. Dihydroneopterin phosphate => 7,8-Dihydroneopterin. Reaction R04621. No gene is listed for this step.
- Alternative to steps 5-6: 7,8-Dihydroneopterin 3'-triphosphate => 7,8-Dihydroneopterin. 7,8-Dihydroneopterin 3'-triphosphate + 3 H2O <=> 7,8-Dihydroneopterin + 3 Orthophosphate (R04620, EC 3.1.3.1). Catalysed by alkaline phosphatase: VV93_v1c21020.
7. 7,8-Dihydroneopterin => 6-(Hydroxymethyl)-7,8-dihydropterin. 7,8-Dihydroneopterin <=> Glycolaldehyde + 6-(Hydroxymethyl)-7,8-dihydropterin (R03504, EC 4.1.2.25). Catalysed by 7,8-dihydroneopterin aldolase/epimerase/oxygenase: VV93_v1c05100.
8. 6-(Hydroxymethyl)-7,8-dihydropterin => 6-Hydroxymethyl-7,8-dihydropterin diphosphate. ATP + 6-(Hydroxymethyl)-7,8-dihydropterin <=> AMP + 6-Hydroxymethyl-7,8-dihydropterin diphosphate (R03503, EC 2.7.6.3). Catalysed by 2-amino-4-hydroxy-6-hydroxymethyldihydropteridine diphosphokinase: VV93_v1c05110, VV93_v1c24740.
9. From the product of step 7: 6-(Hydroxymethyl)-7,8-dihydropterin => Dihydropteroate. 6-(Hydroxymethyl)-7,8-dihydropterin + 4-Aminobenzoate <=> Dihydropteroate + H2O (R03066, EC 2.5.1.15). Catalysed by dihydropteroate synthase: VV93_v1c24300.
10. From the product of step 8: 6-Hydroxymethyl-7,8-dihydropterin diphosphate => Dihydropteroate. 6-Hydroxymethyl-7,8-dihydropterin diphosphate + 4-Aminobenzoate <=> Diphosphate + Dihydropteroate (R03067, EC 2.5.1.15). Catalysed by dihydropteroate synthase: VV93_v1c24300.
11. Dihydropteroate => Dihydrofolate. ATP + Dihydropteroate + L-Glutamate <=> ADP + Orthophosphate + Dihydrofolate (R02237, EC 6.3.2.12, 6.3.2.17). Catalysed by dihydrofolate synthase / folylpolyglutamate synthase: VV93_v1c21260.
12. Dihydrofolate <=> Tetrahydrofolate. Tetrahydrofolate + NAD+ <=> Dihydrofolate + NADH + H+ (R00936, EC 1.5.1.3). Catalysed by dihydrofolate reductase: VV93_v1c04420. Alternatively: Tetrahydrofolate + NADP+ <=> Dihydrofolate + NADPH + H+ (R00939, EC 1.5.1.3). Catalysed by dihydrofolate reductase: VV93_v1c04420.

## PreQ1 biosynthesis, GTP => 7-Aminomethyl-7-deazaguanine (module M00988, complete in this genome)
1. GTP => Formamidopyrimidine nucleoside triphosphate. Reaction R00428 (folE), as in step 1 of module M00126.
2. Formamidopyrimidine nucleoside triphosphate => 2,5-Diaminopyrimidine nucleoside triphosphate. Reaction R05046 (folE), as in step 2 of module M00126.
3. 2,5-Diaminopyrimidine nucleoside triphosphate => 2,5-Diamino-6-(5'-triphosphoryl-3',4'-trihydroxy-2'-oxopentyl)-amino-4-oxopyrimidine. Reaction R05048 (folE), as in step 3 of module M00126.
4. 2,5-Diamino-6-(5'-triphosphoryl-3',4'-trihydroxy-2'-oxopentyl)-amino-4-oxopyrimidine => 7,8-Dihydroneopterin 3'-triphosphate. Reaction R04639 (folE), as in step 4 of module M00126.
5. 7,8-Dihydroneopterin 3'-triphosphate => 6-Carboxy-5,6,7,8-tetrahydropterin. 7,8-Dihydroneopterin 3'-triphosphate + H2O <=> 6-Carboxy-5,6,7,8-tetrahydropterin + Acetaldehyde + Triphosphate (R09959, EC 4.1.2.50). Catalysed by 6-pyruvoyltetrahydropterin/6-carboxytetrahydropterin synthase: VV93_v1c18520.
6. 6-Carboxy-5,6,7,8-tetrahydropterin => 7-Carboxy-7-carbaguanine. 6-Carboxy-5,6,7,8-tetrahydropterin <=> 7-Carboxy-7-carbaguanine + Ammonia (R10002, EC 4.3.99.3). Catalysed by 7-carboxy-7-deazaguanine synthase: VV93_v1c14460.
7. 7-Carboxy-7-carbaguanine => 7-Cyano-7-carbaguanine. 2 ATP + Ammonia + 7-Carboxy-7-carbaguanine <=> 2 AMP + 2 Diphosphate + 7-Cyano-7-carbaguanine (R09978, EC 6.3.4.20). Catalysed by 7-cyano-7-deazaguanine synthase: VV93_v1c14470.
8. 7-Cyano-7-carbaguanine => 7-Aminomethyl-7-carbaguanine. 7-Aminomethyl-7-carbaguanine + 2 NADP+ <=> 7-Cyano-7-carbaguanine + 2 NADPH + 2 H+ (R07605, EC 1.7.1.13). Catalysed by 7-cyano-7-deazaguanine reductase: queF (VV93_v1c08240).

## Molybdenum cofactor biosynthesis, GTP => molybdenum cofactor (module M00880, complete in this genome)
1. GTP => (8S)-3',8-Cyclo-7,8-dihydroguanosine 5'-triphosphate. GTP + S-Adenosyl-L-methionine + Reduced acceptor <=> (8S)-3',8-Cyclo-7,8-dihydroguanosine 5'-triphosphate + 5'-Deoxyadenosine + L-Methionine + Acceptor (R09394, EC 4.1.99.22). Catalysed by GTP 3',8-cyclase: moaA (VV93_v1c11170).
2. (8S)-3',8-Cyclo-7,8-dihydroguanosine 5'-triphosphate => Precursor Z. (8S)-3',8-Cyclo-7,8-dihydroguanosine 5'-triphosphate + H2O <=> Precursor Z + Diphosphate (R11372, EC 4.6.1.17). Catalysed by cyclic pyranopterin monophosphate synthase: moaC (VV93_v1c11190).
3. Precursor Z => Molybdopterin. Precursor Z + 2 Thiocarboxy-[sulfur-carrier protein] <=> Molybdopterin + 2 Sulfur-carrier protein (R09395, EC 2.8.1.12). Catalysed by molybdopterin synthase catalytic subunit: moaE (VV93_v1c11210).
4. Molybdopterin => Adenylated molybdopterin. ATP + Molybdopterin <=> Diphosphate + Adenylated molybdopterin (R09726, EC 2.7.7.75). Catalysed by molybdopterin adenylyltransferase: moaB (VV93_v1c11180).
5. Adenylated molybdopterin => Molybdoenzyme molybdenum cofactor. Adenylated molybdopterin + Molybdate <=> Molybdoenzyme molybdenum cofactor + AMP + H2O (R09735, EC 2.10.1.1). Catalysed by molybdopterin molybdotransferase: VV93_v1c16090, moeA (VV93_v1c40330).

## Further reactions
- GTP => 2,5-Diamino-6-(5-phospho-D-ribosylamino)pyrimidin-4(3H)-one. GTP + 4 H2O <=> Formate + 2,5-Diamino-6-(5-phospho-D-ribosylamino)pyrimidin-4(3H)-one + 2 Orthophosphate (R00425, EC 3.5.4.25). Catalysed by GTP cyclohydrolase II: ribA (VV93_v1c18840), VV93_v1c30170; 3,4-dihydroxy 2-butanone 4-phosphate synthase / GTP cyclohydrolase II: VV93_v1c08020.
- 7,8-Dihydroneopterin 3'-triphosphate => 6-Pyruvoyltetrahydropterin. 7,8-Dihydroneopterin 3'-triphosphate <=> 6-Pyruvoyltetrahydropterin + Triphosphate (R04286, EC 4.2.3.12). Catalysed by 6-pyruvoyltetrahydropterin/6-carboxytetrahydropterin synthase: VV93_v1c18520.
- 7,8-Dihydroneopterin => 7,8-Dihydroxanthopterin. 7,8-Dihydroneopterin + Oxygen <=> 7,8-Dihydroxanthopterin + Formate + Glycolaldehyde (R11037, EC 1.13.11.81). Catalysed by 7,8-dihydroneopterin aldolase/epimerase/oxygenase: VV93_v1c05100.
- 7,8-Dihydroneopterin <=> 7,8-Dihydromonapterin (R11073, EC 5.1.99.8). Catalysed by 7,8-dihydroneopterin aldolase/epimerase/oxygenase: VV93_v1c05100.
- Dihydrofolate <=> Folate. Dihydrofolate + NAD+ <=> Folate + NADH + H+ (R02235, EC 1.5.1.3). Catalysed by dihydrofolate reductase: VV93_v1c04420.
- Folate => Tetrahydrofolate. Tetrahydrofolate + 2 NAD+ <=> Folate + 2 NADH + 2 H+ (R00937, EC 1.5.1.3). Catalysed by dihydrofolate reductase: VV93_v1c04420.
- Tetrahydrofolate <=> THF-L-glutamate. ATP + Tetrahydrofolate + L-Glutamate <=> ADP + Orthophosphate + THF-L-glutamate (R00942, EC 6.3.2.17). Catalysed by dihydrofolate synthase / folylpolyglutamate synthase: VV93_v1c21260.
- Folate => Tetrahydrofolate. Tetrahydrofolate + 2 NADP+ <=> Folate + 2 NADPH + 2 H+ (R00940, EC 1.5.1.3). Catalysed by dihydrofolate reductase: VV93_v1c04420.
- Dihydrofolate <=> Folate. Dihydrofolate + NADP+ <=> Folate + NADPH + H+ (R02236, EC 1.5.1.3). Catalysed by dihydrofolate reductase: VV93_v1c04420.
- Tetrahydrobiopterin => 4a-Hydroxytetrahydrobiopterin. L-Phenylalanine + Tetrahydrobiopterin + Oxygen <=> L-Tyrosine + 4a-Hydroxytetrahydrobiopterin (R07211, EC 1.14.16.1). Catalysed by phenylalanine-4-hydroxylase: phhA (VV93_v1c39510).
- 4a-Hydroxytetrahydrobiopterin => Dihydrobiopterin. 4a-Hydroxytetrahydrobiopterin <=> Dihydrobiopterin + H2O (R04734, EC 4.2.1.96). Catalysed by 4a-hydroxytetrahydrobiopterin dehydratase: phhB (VV93_v1c39500).
- 7,8-Dihydrobiopterin => Tetrahydrobiopterin. Tetrahydrobiopterin + NADP+ <=> 7,8-Dihydrobiopterin + NADPH + H+ (R11765, EC 1.5.1.3). Catalysed by dihydrofolate reductase: VV93_v1c04420.
- Molybdoenzyme molybdenum cofactor => Guanylyl molybdenum cofactor. Molybdoenzyme molybdenum cofactor + GTP <=> Guanylyl molybdenum cofactor + Diphosphate (R11581, EC 2.7.7.77). Catalysed by molybdenum cofactor guanylyltransferase: mobA (VV93_v1c16080).
- Chorismate => 4-Amino-4-deoxychorismate. Chorismate + L-Glutamine <=> 4-Amino-4-deoxychorismate + L-Glutamate (R01716, EC 2.6.1.85). Catalysed by para-aminobenzoate synthetase component II: VV93_v1c27830; para-aminobenzoate synthetase component I: VV93_v1c18440.
- 4-Amino-4-deoxychorismate => 4-Aminobenzoate. 4-Amino-4-deoxychorismate <=> 4-Aminobenzoate + Pyruvate (R05553, EC 4.1.3.38). Catalysed by 4-amino-4-deoxychorismate lyase: VV93_v1c11950.
- THF-polyglutamate <=> THF-polyglutamate. ATP + THF-polyglutamate(n) + L-Glutamate <=> ADP + Orthophosphate + THF-polyglutamate(n+1) (R04241, EC 6.3.2.17). Catalysed by dihydrofolate synthase / folylpolyglutamate synthase: VV93_v1c21260.

## Compounds on the reference map, across all species
GTP; Tetrahydrofolate; 5-Phospho-alpha-D-ribose 1-diphosphate; 4-Hydroxybenzoate; Chorismate; Glycolaldehyde; Dihydrobiopterin; Tetrahydrobiopterin; Dihydrofolate; Folate; 4-Aminobenzoate; Sepiapterin; Dihydropteroate; 5,6,7,8-Tetrahydromethanopterin; 6-(Hydroxymethyl)-7,8-dihydropterin; 2,5-Diamino-6-(5-phospho-D-ribosylamino)pyrimidin-4(3H)-one; Pyrimidodiazepine; 7,8-Dihydrobiopterin; THF-polyglutamate; 6-Pyruvoyltetrahydropterin; 6-Lactoyl-5,6,7,8-tetrahydropterin; 6-Hydroxymethyl-7,8-dihydropterin diphosphate; 7,8-Dihydroneopterin; 7,8-Dihydroneopterin 3'-triphosphate; Formamidopyrimidine nucleoside triphosphate; 2,5-Diaminopyrimidine nucleoside triphosphate; Molybdopterin; Dihydroneopterin phosphate; Neopterin; 7,8-Dihydromethanopterin; 2,5-Diamino-6-(5'-triphosphoryl-3',4'-trihydroxy-2'-oxopentyl)-amino-4-oxopyrimidine; Biopterin; THF-L-glutamate; 4-Amino-4-deoxychorismate; 4a-Hydroxytetrahydrobiopterin; 7-Cyano-7-carbaguanine; 7-Aminomethyl-7-carbaguanine; Molybdoenzyme molybdenum cofactor; Precursor Z; Tetrahydrosarcinapterin; Adenylated molybdopterin; Guanylyl molybdenum cofactor; 6-Carboxy-5,6,7,8-tetrahydropterin; 7-Carboxy-7-carbaguanine; L-threo-Tetrahydrobiopterin; 4-(beta-D-Ribofuranosyl)aniline 5'-phosphate; N-[(7,8-Dihydropterin-6-yl)methyl]-4-(beta-D-ribofuranosyl)aniline 5'-phosphate; 7,8-Dihydroneopterin 2'-phosphate; 7,8-Dihydroneopterin 2',3'-cyclic phosphate; 5,6,7,8-Tetrahydromonapterin; 7,8-Dihydromonapterin; 7,8-Dihydroxanthopterin; 7,8-Dihydromonapterin 3'-triphosphate; 4-(beta-D-Ribofuranosyl)phenol 5'-phosphate; (8S)-3',8-Cyclo-7,8-dihydroguanosine 5'-triphosphate; Cytidylyl molybdenum cofactor; Thio-molybdenum cofactor; 6-(1'-Hydroxy-2'-oxopropyl)-tetrahydropterin

## Modules complete in this genome
- Tetrahydrofolate biosynthesis, GTP => THF (M00126)
- Molybdenum cofactor biosynthesis, GTP => molybdenum cofactor (M00880)
- PreQ1 biosynthesis, GTP => 7-Aminomethyl-7-deazaguanine (M00988)

## Related pathways
- Purine metabolism; Benzoate degradation; Phenylalanine, tyrosine and tryptophan biosynthesis; One carbon pool by folate; Methane metabolism
